Organism: Carica papaya
Source: MapMan bin assignment (PLAZA 5.0)

Genes assigned to this bin (5):
Cpa.g.sc1427.1, Cpa.g.sc13.245, Cpa.g.sc112.6, Cpa.g.sc92.23, Cpa.g.sc83.75

MapMan bin: RNA processing > mRNA sequestration > mRNA-binding regulatory factor (TZF)
Identifier: 16.8.2
Parent bin: RNA processing > mRNA sequestration
